Chlorophyll biosynthesis in Malus domestica

Class: Porphyrin-containing compound metabolism. Proteins placed by automatic annotation (unreviewed entries).

Member: protochlorophyllide reductase (EC 1.3.1.33). Genes: DVH24_003599 (A0A498INP1), DVH24_003175 (A0A498K6X5)
  chlorophyllide a + NADP(+) = protochlorophyllide a + NADPH + H(+) [RHEA:11132]
Member: magnesium chelatase (EC 6.6.1.1). Genes: DVH24_017305 (A0A498IX23), DVH24_011445 (A0A498JUG7), DVH24_003838 (A0A498K709)
  protoporphyrin IX + Mg(2+) + ATP + H2O = Mg-protoporphyrin IX + ADP + phosphate + 3 H(+) [RHEA:13961]
Member: glutamate-1-semialdehyde 2,1-aminomutase (EC 5.4.3.8). Genes: DVH24_039836 (A0A498I716), DVH24_008486 (A0A498JLR1)
  (S)-4-amino-5-oxopentanoate = 5-aminolevulinate [RHEA:14265]
Member: 4-hydroxy-4-methyl-2-oxoglutarate aldolase (EC 4.1.3.17). Genes: DVH24_036918 (A0A498IKK5)
  oxaloacetate + H(+) = pyruvate + CO2 [RHEA:15641]
  4-hydroxy-4-methyl-2-oxoglutarate = 2 pyruvate [RHEA:22748]
Member: 4-hydroxy-4-methyl-2-oxoglutarate aldolase (EC 4.1.3.17). Genes: DVH24_030300 (A0A498K4C8)
  4-hydroxy-4-methyl-2-oxoglutarate = 2 pyruvate [RHEA:22748]
  oxaloacetate + H(+) = pyruvate + CO2 [RHEA:15641]
Member: magnesium-protoporphyrin IX monomethyl ester (oxidative) cyclase (EC 1.14.13.81). Genes: DVH24_004815 (A0A498IHA2)
  Mg-protoporphyrin IX 13-monomethyl ester + 3 NADPH + 3 O2 + 2 H(+) = 3,8-divinyl protochlorophyllide a + 3 NADP(+) + 5 H2O [RHEA:33235]
Member: 3,8-divinyl protochlorophyllide a 8-vinyl-reductase (NADPH) (EC 1.3.1.75). Genes: DVH24_025556 (A0A498HR31)
  protochlorophyllide a + NADP(+) = 3,8-divinyl protochlorophyllide a + NADPH + H(+) [RHEA:48884]
